Subunit: PTP4A1
Organism: Homo sapiens

Predicted complexes listed under this subunit:
KIF21B, PTP4A1 [hu.MAP]
CNNM4, PTP4A1 [hu.MAP3]
PTP4A2, PTP4A1 [hu.MAP2]
KIF21B, PTP4A2, UNC50, PTP4A1 [hu.MAP3]
PTP4A2, CNNM4, PTP4A1, CNNM1, ARL15 [hu.MAP3]
PTP4A3, PTP4A2, CNNM4, PTP4A1, CNNM1 [hu.MAP2]
KIF21B, PTP4A3, PTP4A2, CNNM4, PTP4A1, CNNM2 [hu.MAP2]
KIF21B, PTP4A2, UNC50, CNNM4, PTP4A1, CNNM1, ARL15 [hu.MAP3]
KIF21B, PTP4A3, PTP4A2, CNNM4, PTP4A1, CNNM2, CNNM1 [hu.MAP2]